# Protein translocation > chloroplast > inner envelope TIC translocation system > AAA-ATPase motor complex > malate dehydrogenase component

Organism: Secale cereale
Source: MapMan bin assignment (PLAZA 5.0)

Genes assigned to this bin (2):
- GWHGASIY040302
- GWHGASIY004797

Identifier: 23.1.3.4.3
Parent bin: Protein translocation > chloroplast > inner envelope TIC translocation system > AAA-ATPase motor complex
